Glycosphingolipid biosynthesis - ganglio series - Osmia bicornis bicornis (red mason bee)
KEGG pathway obb00604
Organism: Osmia bicornis bicornis (red mason bee) (Eukaryotes > Animals > Insects > Hymenoptera)
The steps and any description are KEGG's general ones. This genome's genes are matched to them by orthology.
Class: Metabolism > Glycan biosynthesis and metabolism

Reactions
  GM1 => GM2. GM1 + H2O <=> GM2 + D-Galactose (R06010, EC 3.2.1.23). Catalysed by beta-galactosidase: 114872045.
  GM2 => GM3. GM2 + H2O <=> GM3 + N-Acetyl-D-galactosamine (R06004, EC 3.2.1.52). Catalysed by hexosaminidase: Hexo1 (114880743).

Other genes on the map
  114880350: acetyl-coenzyme [K03372; EC 2.3.1.-]
